Pathway: Sphingolipid metabolism - Paralichthys olivaceus (Japanese flounder)
KEGG pathway pov00600
Organism: Paralichthys olivaceus (Japanese flounder) (Eukaryotes > Animals > Fishes > other Teleostei)
Projected from a reference pathway through KEGG orthologs, so not all of it need apply to this organism.
Class: Metabolism > Lipid metabolism

## Sphingosine biosynthesis (module M00099, complete in this genome)
1) Palmitoyl-CoA => 3-Dehydrosphinganine. Palmitoyl-CoA + L-Serine <=> 3-Dehydrosphinganine + CoA + CO2 (R01281, EC 2.3.1.50). Catalysed by serine palmitoyltransferase: sptlc3 (109636637), sptlc1 (109626562), 109628005, sptlc2b (109632546).
2) 3-Dehydrosphinganine => Sphinganine. Sphinganine + NADP+ <=> 3-Dehydrosphinganine + NADPH + H+ (R02978, EC 1.1.1.102). Catalysed by 3-dehydrosphinganine reductase: kdsr (109640169).
3) Sphinganine => Dihydroceramide. Acyl-CoA + Sphinganine <=> CoA + Dihydroceramide (R06517, EC 2.3.1.291, 2.3.1.297, 2.3.1.298, 2.3.1.299). Catalysed by sphingoid base N-stearoyltransferase: cers1 (109625614); sphingoid base N-palmitoyltransferase: cers6 (109631475), cers5 (109635609), 109635146; very-long-chain ceramide synthase: cers2a (109639172), 109641126, 109633297, 109625338; very-long-chain ceramide synthase / ultra-long-chain ceramide synthase: cers3a (109624784), cers3b (109623996).
4) Dihydroceramide => N-Acylsphingosine. Dihydroceramide + 2 Ferrocytochrome b5 + Oxygen + 2 H+ <=> N-Acylsphingosine + 2 Ferricytochrome b5 + 2 H2O (R06519, EC 1.14.19.17). Catalysed by sphingolipid 4-desaturase/C4-monooxygenase: degs2 (109628141), degs1 (109639876).
5) N-Acylsphingosine => Sphingosine. N-Acylsphingosine + H2O <=> Fatty acid + Sphingosine (R01494, EC 3.5.1.23). Catalysed by alkaline ceramidase: acer1 (109636589), acer2 (109637865); acid ceramidase: asah1b (109639561); neutral ceramidase: asah2 (109645044).

## Lactosylceramide biosynthesis (module M00066, complete in this genome)
1) N-Acylsphingosine => Glucosylceramide. UDP-glucose + N-Acylsphingosine <=> UDP + Glucosylceramide (R01497, EC 2.4.1.80). Catalysed by ceramide glucosyltransferase: ugcg (109648145).
2) Glucosylceramide => Lactosylceramide. Glucosylceramide + UDP-alpha-D-galactose <=> Lactosylceramide + UDP (R03354, EC 2.4.1.274). Catalysed by beta-1,4-galactosyltransferase 6: b4galt6 (109625355); beta-1,4-galactosyltransferase 5: b4galt5 (109635241).

## Sphingosine degradation (module M00100, complete in this genome)
1) Sphingosine => Sphingosine 1-phosphate. Sphingosine + ATP <=> Sphingosine 1-phosphate + ADP (R01926, EC 2.7.1.91). Catalysed by sphingosine kinase: 109644606, 109639502, 109627230, sphk2 (109633239).
2) Sphingosine 1-phosphate => Ethanolamine phosphate. Sphingosine 1-phosphate <=> Ethanolamine phosphate + Hexadecenal (R06516, EC 4.1.2.27). Catalysed by sphinganine-1-phosphate aldolase: sgpl1 (109633624).

## Sulfoglycolipids biosynthesis, ceramide/1-alkyl-2-acylglycerol => sulfatide/seminolipid (module M00067, complete in this genome)
1) N-Acylsphingosine => Galactosylceramide. UDP-alpha-D-galactose + N-Acylsphingosine <=> UDP + Galactosylceramide (R01500, EC 2.4.1.47). Catalysed by ceramide galactosyltransferase: ugt8 (109637829).
2) Galactosylceramide => Sulfatide. 3'-Phosphoadenylyl sulfate + Galactosylceramide <=> Adenosine 3',5'-bisphosphate + Sulfatide (R04017, EC 2.8.2.11). Catalysed by galactosylceramide sulfotransferase: 109627347, gal3st1b (109626514), gal3st1a (109638198).
3) New starting compound: 1-Alkyl-2-acylglycerol => Galactosyl-1-alkyl-2-acylglycerol. 1-Alkyl-2-acylglycerol + UDP-alpha-D-galactose <=> Galactosyl-1-alkyl-2-acylglycerol + UDP (R10804, EC 2.4.1.47). Catalysed by ceramide galactosyltransferase: ugt8.
4) Galactosyl-1-alkyl-2-acylglycerol => Seminolipid. 3'-Phosphoadenylyl sulfate + Galactosyl-1-alkyl-2-acylglycerol <=> Adenosine 3',5'-bisphosphate + Seminolipid (R10805, EC 2.8.2.11). Catalysed by galactosylceramide sulfotransferase: 109627347, gal3st1b, gal3st1a.

## Further reactions
Dihydroceramide => Sphinganine. Dihydroceramide + H2O <=> Fatty acid + Sphinganine (R06518, EC 3.5.1.23). Catalysed by dihydroceramidase: acer3 (109628290); acid ceramidase: asah1b; neutral ceramidase: asah2.
Sphinganine => Sphinganine 1-phosphate. ATP + Sphinganine <=> ADP + Sphinganine 1-phosphate (R02976, EC 2.7.1.91). Catalysed by sphingosine kinase: 109644606, 109639502, 109627230, sphk2.
Sphinganine 1-phosphate => Ethanolamine phosphate. Sphinganine 1-phosphate <=> Ethanolamine phosphate + Hexadecanal (R02464, EC 4.1.2.27). Catalysed by sphinganine-1-phosphate aldolase: sgpl1.
Sphinganine 1-phosphate => Sphinganine. Sphinganine 1-phosphate + H2O <=> Sphinganine + Orthophosphate (R06520, EC 3.1.3.4). Catalysed by phospholipid phosphatase: 109636493, ppap2d (109633928), 109627434, plpp2b (109625771), plpp3 (109625796), plpp1a (109626273), 109636941, 109646992; sphingosine-1-phosphate phosphatase 1: 109648136, sgpp1a (109636161); sphingosine-1-phosphate phosphotase 2: sgpp2 (109634441).
Phytoceramide => Phytosphingosine. Phytoceramide + H2O <=> Fatty acid + Phytosphingosine (R06528, EC 3.5.1.23). Catalysed by acid ceramidase: asah1b; neutral ceramidase: asah2.
N-Acylsphingosine => Ceramide 1-phosphate. ATP + N-Acylsphingosine <=> ADP + Ceramide 1-phosphate (R01495, EC 2.7.1.138). Catalysed by ceramide kinase: 109630663, 109624489, cerk (109632871).
Ceramide 1-phosphate => N-Acylsphingosine. Ceramide 1-phosphate + H2O <=> N-Acylsphingosine + Orthophosphate (R06522, EC 3.1.3.4). Catalysed by phospholipid phosphatase: 109636493, ppap2d, 109627434, plpp2b, plpp3, plpp1a, 109636941, 109646992; sphingosine-1-phosphate phosphatase 1: 109648136, sgpp1a; sphingosine-1-phosphate phosphotase 2: sgpp2.
Galactosylceramide => N-Acylsphingosine. Galactosylceramide + H2O <=> D-Galactose + N-Acylsphingosine (R03617, EC 3.2.1.46). Catalysed by galactosylceramidase: galcb (109639554).
Sphingomyelin => N-Acylsphingosine. Sphingomyelin + H2O <=> N-Acylsphingosine + Choline phosphate (R02541, EC 3.1.4.12). Catalysed by sphingomyelin phosphodiesterase: smpd1 (109628807); sphingomyelin phosphodiesterase 2: smpd2b (109635344); sphingomyelin phosphodiesterase 3: smpd5 (109633546), smpd3 (109623716); sphingomyelin phosphodiesterase 4: smpd4 (109644384); ectonucleotide pyrophosphatase/phosphodiesterase family member 7: 109626677, enpp7 (109634142), 109648137.
N-Acylsphingosine <=> Sphingomyelin. N-Acylsphingosine + Phosphatidylcholine <=> Sphingomyelin + 1,2-Diacyl-sn-glycerol (R08969, EC 2.7.8.27). Catalysed by sphingomyelin synthase / ceramide phosphoethanolamine synthase / phosphatidylethanolamine phospholipase C: sgms2a (109638309), sgms1a (109632771), sgms2b (109634760).
N-Acylsphingosine => Ceramide phosphoethanolamine. Phosphatidylethanolamine + N-Acylsphingosine <=> Ceramide phosphoethanolamine + 1,2-Diacyl-sn-glycerol (R13541, EC 2.7.8.48). Catalysed by sphingomyelin synthase / ceramide phosphoethanolamine synthase / phosphatidylethanolamine phospholipase C: sgms2a, sgms1a, sgms2b.
Digalactosylceramide => Galactosylceramide. Digalactosylceramide + H2O <=> Galactosylceramide + D-Galactose (R04019, EC 3.2.1.22). Catalysed by alpha-galactosidase: gla (109627050).
Sulfatide => Galactosylceramide. Sulfatide + H2O <=> Galactosylceramide + Sulfate (R04856, EC 3.1.6.8). Catalysed by arylsulfatase A: arsa (109624039).
Digalactosylceramide => Digalactosylceramide sulfate. 3'-Phosphoadenylyl sulfate + Digalactosylceramide <=> Adenosine 3',5'-bisphosphate + Digalactosylceramide sulfate (R05105, EC 2.8.2.11). Catalysed by galactosylceramide sulfotransferase: 109627347, gal3st1b, gal3st1a.
Sphingosine => N-Acylsphingosine. Acyl-CoA + Sphingosine <=> CoA + N-Acylsphingosine (R01496, EC 2.3.1.291, 2.3.1.297, 2.3.1.298, 2.3.1.299). Catalysed by sphingoid base N-stearoyltransferase: cers1; sphingoid base N-palmitoyltransferase: cers6, cers5, 109635146; very-long-chain ceramide synthase: cers2a, 109641126, 109633297, 109625338; very-long-chain ceramide synthase / ultra-long-chain ceramide synthase: cers3a, cers3b.
Sphingosine => Psychosine. UDP-alpha-D-galactose + Sphingosine <=> UDP + Psychosine (R01928, EC 2.4.1.47). Catalysed by ceramide galactosyltransferase: ugt8.
Psychosine => Sphingosine. Psychosine + H2O <=> D-Galactose + Sphingosine (R13179, EC 3.2.1.46). Catalysed by galactosylceramidase: galcb.
Glucosylceramide => N-Acylsphingosine. Glucosylceramide + H2O <=> D-Glucose + N-Acylsphingosine (R01498, EC 3.2.1.45). Catalysed by glucosylceramidase: gba1 (109633045); non-lysosomal glucosylceramidase: gba2 (109634830).
Lactosylceramide => Glucosylceramide. Lactosylceramide + H2O <=> Glucosylceramide + D-Galactose (R03355, EC 3.2.1.23). Catalysed by beta-galactosidase: glb1 (109637716).
Lactosylceramide => Lactosylceramide sulfate. 3'-Phosphoadenylyl sulfate + Lactosylceramide <=> Adenosine 3',5'-bisphosphate + Lactosylceramide sulfate (R12960, EC 2.8.2.11). Catalysed by galactosylceramide sulfotransferase: 109627347, gal3st1b, gal3st1a.
Lactosylceramide sulfate => Lactosylceramide. Lactosylceramide sulfate + H2O <=> Lactosylceramide + Sulfate (R12961, EC 3.1.6.8). Catalysed by arylsulfatase A: arsa.
Lactosylceramide sulfate => Gangliotriaosylceramide-II3 sulfate. UDP-N-acetyl-D-galactosamine + Lactosylceramide sulfate <=> UDP + Gangliotriaosylceramide-II3 sulfate (R12962, EC 2.4.1.92). Catalysed by (N-Acetylneuraminyl)-galactosylglucosylceramide N-acetylgalactosaminyltransferase: b4galnt1a (109630534), b4galnt1b (109629415).
Gangliotriaosylceramide-II3 sulfate => Lactosylceramide sulfate. Gangliotriaosylceramide-II3 sulfate + H2O <=> Lactosylceramide sulfate + N-Acetyl-D-galactosamine (R12963, EC 3.2.1.52). Catalysed by hexosaminidase: hexb (109626227).
Sphingosine 1-phosphate => Sphingosine. Sphingosine 1-phosphate + H2O <=> Sphingosine + Orthophosphate (R06521, EC 3.1.3.4). Catalysed by phospholipid phosphatase: 109636493, ppap2d, 109627434, plpp2b, plpp3, plpp1a, 109636941, 109646992; sphingosine-1-phosphate phosphatase 1: 109648136, sgpp1a; sphingosine-1-phosphate phosphotase 2: sgpp2.
GM4 => Galactosylceramide. Galactosylceramide + N-Acetylneuraminate <=> GM4 + H2O (R04018, EC 3.2.1.18). Catalysed by sialidase-1: neu1 (109643484); sialidase-2/3/4: neu3 (109628749), neu4 (109630073).
Globoside => alpha-D-Galactosyl-(1->4)-beta-D-galactosyl-(1->4)-beta-D-glucosyl-(1<->1)-ceramide. alpha-D-Galactosyl-(1->4)-beta-D-galactosyl-(1->4)-beta-D-glucosyl-(1<->1)-ceramide + N-Acetyl-D-galactosamine <=> Globoside + H2O (R04184, EC 3.2.1.52). Catalysed by hexosaminidase: hexb.
alpha-D-Galactosyl-(1->4)-beta-D-galactosyl-(1->4)-beta-D-glucosyl-(1<->1)-ceramide => Lactosylceramide. alpha-D-Galactosyl-(1->4)-beta-D-galactosyl-(1->4)-beta-D-glucosyl-(1<->1)-ceramide + H2O <=> D-Galactose + Lactosylceramide (R03618, EC 3.2.1.22). Catalysed by alpha-galactosidase: gla.
D-Galactosyl-N-acetyl-D-galactosaminyl-(N-acetylneuraminyl)-D-galactosyl-D-glucosylceramide => N-Acetyl-D-galactosaminyl-(N-acetylneuraminyl)-D-galactosyl-D-glucosylceramide. D-Galactosyl-N-acetyl-D-galactosaminyl-(N-acetylneuraminyl)-D-galactosyl-D-glucosylceramide + H2O <=> N-Acetyl-D-galactosaminyl-(N-acetylneuraminyl)-D-galactosyl-D-glucosylceramide + D-Galactose (R04633, EC 3.2.1.23). Catalysed by beta-galactosidase: glb1.
N-Acetyl-D-galactosaminyl-(N-acetylneuraminyl)-D-galactosyl-D-glucosylceramide => GM3. N-Acetyl-D-galactosaminyl-(N-acetylneuraminyl)-D-galactosyl-D-glucosylceramide + H2O <=> GM3 + N-Acetyl-D-galactosamine (R04586, EC 3.2.1.52). Catalysed by hexosaminidase: hexb.
GM3 => Lactosylceramide. Lactosylceramide + N-Acetylneuraminate <=> GM3 + H2O (R03491, EC 3.2.1.18). Catalysed by sialidase-1: neu1; sialidase-2/3/4: neu3, neu4.
GA1 => GA2. GA1 + H2O <=> GA2 + D-Galactose (R05112, EC 3.2.1.23). Catalysed by beta-galactosidase: glb1.
GA2 => Lactosylceramide. GA2 + H2O <=> Lactosylceramide + N-Acetyl-D-galactosamine (R03492, EC 3.2.1.52). Catalysed by hexosaminidase: hexb.
D-Glucosylsphingosine => Sphingosine. D-Glucosylsphingosine + H2O <=> D-Glucose + Sphingosine (R13178, EC 3.2.1.45). Catalysed by glucosylceramidase: gba1; non-lysosomal glucosylceramidase: gba2.

## Other genes on the map
gm2a (109640827): ganglioside GM2 activator [K12383]
psap (109633764): prosaposin isoform X1 [K12382]
sftpbb (109638084): prosaposin-like [K12382]

## Compounds on the reference map, across all species
L-Serine; Palmitoyl-CoA; N-Acylsphingosine; Sphingosine; Ethanolamine phosphate; Sphingomyelin; Sphinganine; Sphinganine 1-phosphate; Glucosylceramide; Lactosylceramide; Psychosine; Galactosylceramide; 3-Dehydrosphinganine; Ceramide 1-phosphate; D-Glucosylsphingosine; Globoside; Lactosylceramide sulfate; Sphingosyl-phosphocholine; GM3; alpha-D-Galactosyl-(1->4)-beta-D-galactosyl-(1->4)-beta-D-glucosyl-(1<->1)-ceramide; N-Acetyl-D-galactosaminyl-(N-acetylneuraminyl)-D-galactosyl-D-glucosylceramide; D-Galactosyl-N-acetyl-D-galactosaminyl-(N-acetylneuraminyl)-D-galactosyl-D-glucosylceramide; Ceramide 2-aminoethylphosphonate; Ceramide phosphoethanolamine; Sphingosine 1-phosphate; Sulfatide; Digalactosylceramide; Digalactosylceramide sulfate; GM4; GA2; GA1; Dihydroceramide; Phytosphingosine; Phytoceramide; Gangliotriaosylceramide-II3 sulfate

## Modules complete in this genome
Lactosylceramide biosynthesis (M00066)
Sphingosine biosynthesis (M00099)
Sphingosine degradation (M00100)
Sulfoglycolipids biosynthesis, ceramide/1-alkyl-2-acylglycerol => sulfatide/seminolipid (M00067)
Ceramide biosynthesis (M00094)

## Related pathways
Glycine, serine and threonine metabolism; Glycosphingolipid biosynthesis - lacto and neolacto series; Glycosphingolipid biosynthesis - globo and isoglobo series; Glycosphingolipid biosynthesis - ganglio series
